DNA replication in Mucilaginibacter celer

Class: Genetic information processing. Proteins placed by automatic annotation (unreviewed entries).

Member: ribonucleoside-diphosphate reductase (EC 1.17.4.1). Genes: HYN43_027205 (A0A494VUQ9), HYN43_027210 (A0A494W5F4)
  a 2'-deoxyribonucleoside 5'-diphosphate + [thioredoxin]-disulfide + H2O = a ribonucleoside 5'-diphosphate + [thioredoxin]-dithiol [RHEA:23252]
